Target: Foxf2
Organism: Mus musculus (translated from human by orthology)
Evidence: text mining, prediction, high-throughput screens or automatic expansion of pathway diagrams; not curated as such by hand
Identifier: O54743
Protein name: Forkhead box protein F2

Text-mined or predicted regulation:
- Transcription factors without a cited paper, each regulates transcription of Foxf2: Cebpa, Ctcf, E2f1, Egr1, Esr1, Foxa1, Foxp1, Stat1, Tfap2c [PAZAR, DoRothEA confidence D]; Ctbp2, Suz12, Tcf12 [ENCODE-proximal]